tetrahydrofolate biosynthesis I

Organism: Spirodela polyrhiza
Source: SpirodelaCyc enzyme list, placed on PMN pathways by enzyme name (computationally predicted pathway/genome database)

Reactions in order:
1. (7,8-dihydropterin-6-yl)methyl diphosphate + 4-aminobenzoate => 7,8-dihydropteroate + diphosphate (EC 2.5.1.15; H2PTEROATESYNTH-RXN)
   enzyme: dihydropteroate synthase, encoded by SPIPO9G0067100
2. L-glutamate + 7,8-dihydropteroate + ATP => H+ + 7,8-dihydrofolate monoglutamate + phosphate + ADP (EC 6.3.2.12; DIHYDROFOLATESYNTH-RXN)
   enzyme: dihydrofolate synthetase, encoded by SPIPO14G0021500
3. a 7,8-dihydrofolate + NADPH + H+ => a tetrahydrofolate + NADP+ (EC 1.5.1.3; DIHYDROFOLATEREDUCT-RXN)
   enzyme: dihydrofolate reductase, encoded by SPIPO20G0021400, SPIPO20G0021700, SPIPO20G0021800, SPIPO19G0010200

Genes (6): SPIPO9G0067100, SPIPO14G0021500, SPIPO20G0021400, SPIPO20G0021700, SPIPO20G0021800, SPIPO19G0010200

Identifier: PWY-6614
Synonyms: folic acid biosynthesis I; folate biosynthesis I; THF biosynthesis I
Pathway class: Folate Biosynthesis
Linked pathways: 5,6,7,8-tetrahydrofolate -> folate polyglutamylation; (7,8-dihydropterin-6-yl)methyl diphosphate -> 6-hydroxymethyl-dihydropterin diphosphate biosynthesis I; 4-aminobenzoate -> 4-aminobenzoate biosynthesis; a tetrahydrofolate -> folate polyglutamylation
Evidence in the reference record: experimental

Summary (from the reference record of this pathway):
General Background Tetrahydrofolate (vitamin B9) and its derivatives, commonly termed folates, are essential cofactors that facilitate the transfer of one-carbon units from donor molecules into important biosynthetic pathways leading to methionine, purine, and pyrimidine biosynthesis. Folates also mediate the interconversion of serine and glycine, play a role in histidine catabolism [PMID 11001804], and in plants are also involved in photorespiration, amino acid metabolism and chloroplastic protein biosynthesis [PMID 11960743] [PMID 12644692]. Folates are abundant in green leaves, and folic acid was initially isolated from a large amount (four tons) of spinach leaves. The name folate is derived from the Latin folium (leaf) [PMID 3067148]. Folates are modified by the addition of glutamate moieties conjugated one to another via a series of γ-glutamyl links to form an oligo-γ-glutamyl tail. The polyglutamylated forms are usually preferred by the enzymes that use folates since the turnover rate of those compounds is markedly increased [PMID 9190084]. In addition, in eukaryotic cells the glutamylated forms of folate facilitate the retention of the vitamin within the cell and its subcellular compartments [PMID 1916088]. The product of this pathway, tetrahydropteroyl mono-L-glutamate (tetrahydropteroylmonoglutamate, H4PteGlu1, THF), is merely the parent structure of this large family of coenzymes. Members of the family differ in the oxidation state of the pteridine ring, the character of the one-carbon substituent at the N5 and N10 positions (see folate transformations I), and the number of conjugated glutamate residues (see folate polyglutamylation). About This Pathway This pathway for the de novo biosynthesis of folates is found in bacteria, fungi, and plants. Folates are tripartite molecules and are made up of a pterin, 4-aminobenzoate and L-glutamate moieties. The first two are synthesized from GTP and chorismate, respectively (see pathway 6-hydroxymethyl-dihydropterin diphosphate biosynthesis I for the biosynthesis of the former). The consecutive action of the FolK, FolP, FolC, and FolA enzymes finally produces the final product, tetrahydropteroyl mono-L-glutamate [PMID 12039964]. In plants the pterin moiety is formed from GTP in the cytosol, which couples to pABA (synthesized in plastids) in mitochondria followed by subsequent glutamylation and reduction steps which may take place in cytosol, mitochondria and plastids [PMID 11960743, 11752472]. The recent discovery that folylpolyglutamate synthases are present in cytosol, mitochondria and plastids with each of them encoded by a different gene in Arabidopsis thaliana [PMID 11752472] points to the fact that at least parts of the pathway can be carried out independently in those compartments. In addition to the de novo pathway, many organisms also possess salvage pathways that are used to re-synthesize tetrahydrofolate from breakdown products of folates in the cell, such as 5 or 10-formyl-tetrahydrofolate. About Folates In Animals While plants and many microorganisms can synthesize folate coenzymes by the de novo synthesis pathway, vertebrates are absolutely dependent on nutritional sources, making folate a vitamin. Food folates exist mainly as N5-methyl-tetrahydropteroyl mono-L-glutamate (5-methyl-H4PteGlun) and 10-formyl-tetrahydrofolate mono-L-glutamate (formyl-H4PteGlun) [PMID 405403]. Polyglutamyl folates are hydrolyzed to folylmonoglutamates by γ-glutamyl hydrolase, and metabolized within the enterocyte into 5-methyl-H4PteGlu1. This monoglutamyl folate coenzyme is the plasma form of the vitamin [PMID 13906633, 2736319], and is transported to peripheral tissues where it is demethylated by the vitamin B12-dependent folylpolyglutamate γ-glutamyl hydrolase to monoglutamyl tetrahydrofolate (H4PteGlu1). Insufficient supply of the vitamin in vertebrates leads to anemia in adults, and has been shown to cause neural tube malformation in human embryos [PMID 11744531]. In addition, folate defficiency has been linked to a number of other birth defects, several types of cancer, dementia, affective disorders, Down's syndrom, and serious conditions affecting pregnancy outcome (for a review, see [PMID 11001804]).
